Gluconeogenesis in Aquipseudomonas guryensis

Class: Carbohydrate biosynthesis. Proteins placed by automatic annotation (unreviewed entries).

Member: pyruvate, water dikinase (EC 2.7.9.2). Genes: ppsA (H3H45_11245, A0A7W4DC46)
  pyruvate + ATP + H2O = phosphoenolpyruvate + AMP + phosphate + 2 H(+) [RHEA:11364]
Member: glucose-6-phosphate isomerase (EC 5.3.1.9). Genes: pgi (H3H45_01340, A0A7W4D8F7)
  alpha-D-glucose 6-phosphate = beta-D-fructose 6-phosphate [RHEA:11816]
Member: triose-phosphate isomerase (EC 5.3.1.1). Genes: tpiA (H3H45_01435, A0A7W4D8C1)
  D-glyceraldehyde 3-phosphate = dihydroxyacetone phosphate [RHEA:18585]
Member: phosphoenolpyruvate carboxykinase (ATP) (EC 4.1.1.49). Genes: pckA (H3H45_05940, A0A7W4DA14)
  oxaloacetate + ATP = phosphoenolpyruvate + ADP + CO2 [RHEA:18617]
